# Coenzyme metabolism > chlorophyll metabolism > chlorophyll catabolism > chlorophyll b reductase complex

Organism: Oryza alta
Source: MapMan bin assignment (PLAZA 5.0)

Coenzyme metabolism > chlorophyll metabolism > chlorophyll catabolism > chlorophyll b reductase complex > component NYC1 (2):
- GWHGAZTO040511
- GWHGAZTO053998

Coenzyme metabolism > chlorophyll metabolism > chlorophyll catabolism > chlorophyll b reductase complex > component NOL (2):
- GWHGAZTO025791
- GWHGAZTO075729

Identifier: 7.13.2.4
Parent bin: Coenzyme metabolism > chlorophyll metabolism > chlorophyll catabolism
Child terms with annotated genes: Coenzyme metabolism > chlorophyll metabolism > chlorophyll catabolism > chlorophyll b reductase complex > component NYC1 (2); Coenzyme metabolism > chlorophyll metabolism > chlorophyll catabolism > chlorophyll b reductase complex > component NOL (2)
